One subsystem of EMBL GEMs Janibacter anophelis NBRC 107843, a genome-scale metabolic model of Janibacter anophelis NBRC 107843: 5 reactions and 4 genes.
The model file names no subsystems; reactions are grouped by the subsystem or pathway that their identifiers have in BiGG, VMH, KEGG or MetaCyc, so a group may be only a fragment of its pathway.

reaction | equation | compartment | EC | gene rule | PMID
Catechol 2 3 dioxygenase | O2 + Catechol => 2-Hydroxymuconate semialdehyde | cytosol | 1.13.11.2 | WP_068319627.1 | -
2 Hydroxymuconate semialdehyde | H2O + NAD+ + 2-Hydroxymuconate semialdehyde => 3 H+ + NADH + 2-Hydroxymuconate | cytosol | 1.2.1.85 | WP_068318754.1 | -
4 oxalocrotonate tautomerase | 2-Hydroxymuconate <=> 4-oxalocrotonate | cytosol | 5.3.2.6 | - | -
4 oxalocrotonate decarboxylase | H+ + 4-oxalocrotonate => CO2 + 2-Oxopent-4-enoate | cytosol | - | WP_068314384.1 | -
2 hydroxymuconic semi aldehyde | H2O + 2-Hydroxymuconate semialdehyde => Formate + 2 H+ + 2-Oxopent-4-enoate | cytosol | 3.7.1.9 | WP_068318715.1 | -

Subsystem: Aromatic Compounds Degradation, Toluene Pathway